# Vesicle trafficking > endocytic trafficking > ESCRT-mediated sorting > ESCRT-III complex > associated component FREE1

Organism: Populus trichocarpa
Source: MapMan bin assignment (PLAZA 5.0)

Genes assigned to this bin (2):
- LOC7485608 (protein FREE1)
- LOC7490628 (protein FREE1)

Identifier: 22.4.1.3.7
Parent bin: Vesicle trafficking > endocytic trafficking > ESCRT-mediated sorting > ESCRT-III complex
